A KEGG organism pathway
Organism: Citrobacter telavivensis (Prokaryotes > Bacteria > Enterobacteria > Citrobacter)
Genes are placed on KEGG's reference pathway by orthology. The organism may not use every step.

Reaction sequence 1
1. Acetyl-CoA <=> Acetyl phosphate. Acetyl-CoA + Orthophosphate <=> CoA + Acetyl phosphate (R00230, EC 2.3.1.8). Catalysed by phosphate acetyltransferase: GBC03_12865.
2. Acetyl phosphate <=> Acetate. ATP + Acetate <=> ADP + Acetyl phosphate (R00315, EC 2.7.2.1). Catalysed by acetate kinase: GBC03_12870.

Reaction sequence 2 (genes listed for only part of it)
1. Acetyl-CoA => Pyruvate. 2 Reduced ferredoxin + Acetyl-CoA + CO2 + 2 H+ <=> 2 Oxidized ferredoxin + Pyruvate + CoA (R01196, EC 1.2.7.1). Catalysed by pyruvate-ferredoxin/flavodoxin oxidoreductase: nifJ (GBC03_16805). Alternatively: Pyruvate + CoA + Oxidized flavodoxin <=> Acetyl-CoA + CO2 + Reduced flavodoxin (R10866, EC 1.2.8.1). Catalysed by pyruvate-ferredoxin/flavodoxin oxidoreductase: nifJ.
2. Pyruvate => Phosphoenolpyruvate. ATP + Pyruvate + H2O <=> AMP + Phosphoenolpyruvate + Orthophosphate (R00199, EC 2.7.9.2). Catalysed by pyruvate, water dikinase: ppsA (GBC03_18570).
3. Phosphoenolpyruvate => Oxaloacetate. Orthophosphate + Oxaloacetate <=> H2O + Phosphoenolpyruvate + CO2 (R00345, EC 4.1.1.31). Catalysed by phosphoenolpyruvate carboxylase: GBC03_05950.
4. Oxaloacetate => (S)-Malate. (S)-Malate + NAD+ <=> Oxaloacetate + NADH + H+ (R00342, EC 1.1.1.37). Catalysed by malate dehydrogenase: mdh (GBC03_28375).
5. (S)-Malate <=> Fumarate. (S)-Malate <=> Fumarate + H2O (R01082, EC 4.2.1.2). Catalysed by fumarate hydratase D: fumD (GBC03_18365); fumarate hydratase, class I: GBC03_06940, GBC03_17990, GBC03_22010; fumarate hydratase, class II: fumC (GBC03_17985); fumarate hydratase E: GBC03_26010.
6. Fumarate <=> Succinate. Quinone + Succinate <=> Hydroquinone + Fumarate (R02164, EC 1.3.5.1). Catalysed by succinate dehydrogenase flavoprotein subunit: sdhA (GBC03_22380); succinate dehydrogenase iron-sulfur subunit: sdhB (GBC03_22375); succinate dehydrogenase cytochrome b subunit: sdhC (GBC03_22390); succinate dehydrogenase membrane anchor subunit: sdhD (GBC03_22385); succinate dehydrogenase flavoprotein subunit: frdA (GBC03_07255); succinate dehydrogenase iron-sulfur subunit: GBC03_07250; succinate dehydrogenase subunit C: frdC (GBC03_07245); succinate dehydrogenase subunit D: frdD (GBC03_07240).
7. Succinate => Succinyl-CoA. ATP + Succinate + CoA <=> ADP + Orthophosphate + Succinyl-CoA (R00405, EC 6.2.1.5). Catalysed by succinyl-CoA synthetase alpha subunit: sucD (GBC03_22355); succinyl-CoA synthetase beta subunit: sucC (GBC03_22360).
8. Succinyl-CoA => 2-Oxoglutarate. Reaction R01197. No gene is listed for this step.
9. 2-Oxoglutarate => Isocitrate. Isocitrate + NADP+ <=> 2-Oxoglutarate + CO2 + NADPH + H+ (R00267, EC 1.1.1.42). Catalysed by isocitrate dehydrogenase: GBC03_19135.
10. Isocitrate => cis-Aconitate. Isocitrate <=> cis-Aconitate + H2O (R01900, EC 4.2.1.3). Catalysed by aconitate hydratase: acnA (GBC03_16465); aconitate hydratase 2 / 2-methylisocitrate dehydratase: acnB (GBC03_25235).
11. cis-Aconitate => Citrate. Citrate <=> cis-Aconitate + H2O (R01325, EC 4.2.1.3). Catalysed by aconitate hydratase: acnA; aconitate hydratase 2 / 2-methylisocitrate dehydratase: acnB.
12. Citrate => (3S)-Citryl-CoA. Reaction R01322. No gene is listed for this step.
13. (3S)-Citryl-CoA => Oxaloacetate + Acetyl-CoA. Reaction R00354. No gene is listed for this step.

Further reactions
- Acetyl-CoA => Malonyl-CoA. ATP + Acetyl-CoA + HCO3- <=> ADP + Orthophosphate + Malonyl-CoA (R00742, EC 6.4.1.2). Catalysed by acetyl-CoA carboxylase, biotin carboxylase subunit: accC (GBC03_28495); acetyl-CoA carboxylase carboxyl transferase subunit alpha: accA (GBC03_24900); acetyl-CoA carboxylase carboxyl transferase subunit beta: accD (GBC03_12735); acetyl-CoA carboxylase biotin carboxyl carrier protein: accB (GBC03_28490).
- (R)-Methylmalonyl-CoA <=> Succinyl-CoA (R00833, EC 5.4.99.2). Catalysed by methylmalonyl-CoA mutase: scpA (GBC03_21795).
- Acetoacetyl-CoA => Acetyl-CoA. 2 Acetyl-CoA <=> CoA + Acetoacetyl-CoA (R00238, EC 2.3.1.9). Catalysed by acetyl-CoA C-acetyltransferase: GBC03_02750, GBC03_09370, GBC03_13195.
- CO2 => Formate. CO2 + Hydrogen <=> Formate (R12754, EC 1.17.98.5). Catalysed by formate dehydrogenase (hydrogenase) / hydrogen-dependent carbon dioxide reductase: GBC03_06770, GBC03_06965, GBC03_19085.
- 10-Formyltetrahydrofolate => 5,10-Methenyltetrahydrofolate. 5,10-Methenyltetrahydrofolate + H2O <=> 10-Formyltetrahydrofolate + H+ (R01655, EC 3.5.4.9). Catalysed by methylenetetrahydrofolate dehydrogenase (NADP+) / methenyltetrahydrofolate cyclohydrolase: folD (GBC03_23310).
- 5,10-Methenyltetrahydrofolate => 5,10-Methylenetetrahydrofolate. 5,10-Methylenetetrahydrofolate + NADP+ <=> 5,10-Methenyltetrahydrofolate + NADPH (R01220, EC 1.5.1.5). Catalysed by methylenetetrahydrofolate dehydrogenase (NADP+) / methenyltetrahydrofolate cyclohydrolase: folD.
- 5,10-Methylenetetrahydrofolate => 5-Methyltetrahydrofolate. 5-Methyltetrahydrofolate + NAD+ <=> 5,10-Methylenetetrahydrofolate + NADH + H+ (R07168, EC 1.5.1.54). Catalysed by methylenetetrahydrofolate reductase (NADH): metF (GBC03_05885).
- Acetate => Acetyl-CoA. ATP + Acetate + CoA <=> AMP + Diphosphate + Acetyl-CoA (R00235, EC 6.2.1.1). Catalysed by acetyl-CoA synthetase: acs (GBC03_06720).

Name of this pathway: Carbon fixation pathways in prokaryotes - Citrobacter telavivensis
KEGG pathway ctel00720
Class: Metabolism > Energy metabolism

Modules complete in this genome
- Phosphate acetyltransferase-acetate kinase pathway, acetyl-CoA => acetate (M00579)
